Organism: Drosophila melanogaster

Inferred computationally, by protein orthology, from the curated human pathway; names of forms and residue numbers follow that pathway's proteins.

Steps:

Reaction 1: LTA4H:Zn2+ hydrolyses 5S,6S-epoxy-18(R)-HEPE to 18(R)-RvE1
Equation: H2O + 5S,6S-epoxy-18(R)-HEPE -> 18(R)-RvE1
Compartment: cytosol
Catalysed by: LTA4H:Zn2+, epoxide hydrolase activity (EC 3.3.2.10)
Where:
  5S,6S-epoxy-18(R)-HEPE = 5S(6)-epoxy-18(R)-HEPE
  18(R)-RvE1 = resolvin E1(1-)
  LTA4H:Zn2+ = complex of LTA4H (CG10602), Zn2+
PMID: 18437155, 21206090, 2995393

Genes (1): CG10602

Name of the pathway: Biosynthesis of E-series 18(R)-resolvins
Reactome R-DME-9023661; GO: long-chain fatty acid biosynthetic process (GO:0042759)

Parent pathway: Biosynthesis of EPA-derived SPMs

PMID: 28573063, 28900017, 21766791, 16112645, 28694914